# Nutrient uptake > phosphorus assimilation > phosphate homeostasis > E3 ubiquitin ligase (NLA)

Organism: Chenopodium quinoa
Source: MapMan bin assignment (MapMan store resource 546)

Genes assigned to this bin (5):
- aur62008649-ra
- aur62004074-ra
- aur62030241-ra
- aur62007586-ra
- aur62033119-ra

Identifier: 25.3.3.2
Parent bin: Nutrient uptake > phosphorus assimilation > phosphate homeostasis
